# CBX6
Organism: Homo sapiens
Evidence: text mining, prediction, high-throughput screens or automatic expansion of pathway diagrams; not curated as such by hand
Identifier: O95503
Protein name: Chromobox protein homolog 6

Text-mined or predicted regulation:
E2F4 (Transcription factor E2F4) regulates transcription of CBX6 [HTRIdb, PAZAR, DoRothEA confidence D; PMID 17531812]
Transcription factors without a cited paper, each regulates transcription of CBX6: CTCF, FOS, FOXP1, HNF4A, MITF, RUNX1, TFAP2C, ZNF263 [PAZAR, DoRothEA confidence D]